Oxidative Phosphorylation in Porphyromonas catoniae ATCC 51270
Subsystem of EMBL GEMs Porphyromonas catoniae ATCC 51270, a genome-scale metabolic model of Porphyromonas catoniae ATCC 51270. It holds 12 reactions and 6 genes.
The model file names no subsystems; reactions are grouped by the subsystem or pathway that their identifiers have in BiGG, VMH, KEGG or MetaCyc, so a group may be only a fragment of its pathway.

1. ATP synthase (four protons for one ATP) (periplasm), EC 3.6.3.14
   ADP [cytosol] + Phosphate [cytosol] + 4 H+ [periplasm] => ATP [cytosol] + 3 H+ [cytosol] + H2O [cytosol]

2. Cytochrome oxidase bd (ubiquinol-8: 2 protons)
   2 H+ [cytosol] + 0.5 O2 [cytosol] + Ubiquinol-8 [cytosol] => H2O [cytosol] + Ubiquinone-8 [cytosol] + 2 H+ [extracellular space]
   Genes: WP_044167664.1 and WP_044167666.1

3. Cytochrome oxidase bd (ubiquinol-8: 2 protons) (periplasm)
   2 H+ [cytosol] + 0.5 O2 [cytosol] + Ubiquinol-8 [cytosol] => H2O [cytosol] + Ubiquinone-8 [cytosol] + 2 H+ [periplasm]
   Genes: WP_044167664.1 and WP_044167666.1

4. NADH dehydrogenase (ubiquinone-8 )
   H+ + NADH + Ubiquinone-8 => NAD+ + Ubiquinol-8  (cytosol)
   Genes: WP_044167624.1

5. NADPH Quinone Reductase (Ubiquinone-8)
   H+ + NADPH + Ubiquinone-8 => NADP+ + Ubiquinol-8  (cytosol)
   Genes: WP_044168899.1

6. Thioredoxin reductase (NADPH), EC 1.8.1.9
   H+ + NADPH + Oxidized thioredoxin => NADP+ + Reduced thioredoxin  (cytosol)
   Genes: WP_044169019.1 or (WP_005467814.1 and WP_044169019.1)

7. Cytochrome oxidase bd (menaquinol-8: 2 protons) (periplasm)
   2 H+ [cytosol] + Menaquinol 8 [cytosol] + 0.5 O2 [cytosol] => H2O [cytosol] + Menaquinone 8 [cytosol] + 2 H+ [periplasm]
   Genes: WP_044167664.1 and WP_044167666.1

8. NADH dehydrogenase (menaquinone-8 & 0 protons)
   H+ + Menaquinone 8 + NADH => Menaquinol 8 + NAD+  (cytosol)
   Genes: WP_044167624.1

9. NADPH Quinone Reductase (Menaquinone-8)
   H+ + Menaquinone 8 + NADPH => Menaquinol 8 + NADP+  (cytosol)
   Genes: WP_044168899.1

10. Dimethyl sulfoxide reductase (Demethylmenaquinol 8)
   2-Demethylmenaquinol 8 [cytosol] + Dimethyl sulfoxide [extracellular space] => 2-Demethylmenaquinone 8 [cytosol] + Dimethyl sulfide [extracellular space] + H2O [extracellular space]

11. NADH dehydrogenase (demethylmenaquinone-8 & 0 protons)
   2-Demethylmenaquinone 8 + H+ + NADH => 2-Demethylmenaquinol 8 + NAD+  (cytosol)
   Genes: WP_044167624.1

12. NADPH Quinone Reductase (2-Demethylmenaquinone-8)
   2-Demethylmenaquinone 8 + H+ + NADPH => 2-Demethylmenaquinol 8 + NADP+  (cytosol)
   Genes: WP_044168899.1

Genes: WP_044167664.1, WP_044167666.1, WP_044167624.1, WP_044168899.1, WP_044169019.1, WP_005467814.1